A KEGG organism pathway
Organism: Rhizobium esperanzae (Prokaryotes > Bacteria > Alphaproteobacteria > Rhizobium)
Projected from a reference pathway through KEGG orthologs, so not all of it need apply to this organism.

[Reactions]
L-Glutamate => L-Glutamyl 5-phosphate. ATP + L-Glutamate <=> ADP + L-Glutamyl 5-phosphate (R00239, EC 2.7.2.11). Catalysed by glutamate 5-kinase: proB (AMJ99_CH04351).
L-Glutamyl 5-phosphate => L-Glutamate 5-semialdehyde. L-Glutamate 5-semialdehyde + Orthophosphate + NADP+ <=> L-Glutamyl 5-phosphate + NADPH + H+ (R03313, EC 1.2.1.41). Catalysed by glutamate-5-semialdehyde dehydrogenase: proA (AMJ99_CH04352).

This pathway is Carbapenem biosynthesis - Rhizobium esperanzae.
KEGG pathway rez00332
Class: Metabolism > Biosynthesis of other secondary metabolites
